# A0A8I6AJ23
Organism: Rattus norvegicus (translated from human by orthology)
Identifier: A0A8I6AJ23

Regulation collected from pathway and interaction resources:
Tbxa2r (Thromboxane A2 receptor) activates A0A8I6AJ23 [BioGRID, HINT, HPRD, KEGG, Lit-BM-17, SIGNOR; PMID 12726995, 23962128, 12399457, 15782186, 20590159, 12193606, 9152406, 15134434, 21940795, 31160049]
Rgs4 (Regulator of G protein signaling 4) inhibits A0A8I6AJ23 [CA1, Cui2007, HINT, HPRD, Wang; PMID 9012799, 10727532, 14634662, 9660808, 9405622]
Bdkrb1 (B1 bradykinin receptor) activates A0A8I6AJ23 [CA1, Cui2007, HPRD, KEGG, SIGNOR, Wang; PMID 11379050, 11713280, 12130679, 31160049]
Chrm1 (Muscarinic acetylcholine receptor M1) activates A0A8I6AJ23 [CA1, Cui2007, KEGG, KEGG-MEDICUS, SIGNOR, Wang; PMID 1341877, 3110621, 8576109, 31160049]
A6I7I2 activates A0A8I6AJ23 [HINT, KEGG, SIGNOR, Wang; PMID 34556863, 35672283, 31160049]
A6JEC7 activates A0A8I6AJ23 [HPRD, KEGG, KEGG-MEDICUS, NetPath, SIGNOR; PMID 8188646, 17891229, 32698392]
A6JP39 activates A0A8I6AJ23 [CA1, Cui2007, KEGG, KEGG-MEDICUS, Wang; PMID 12351712, 1320017, 1847995]
Agtr1 (Type-1 angiotensin II receptor A) activates A0A8I6AJ23 [Cui2007, KEGG, KEGG-MEDICUS, SIGNOR, SPIKE, Wang; PMID 11313903, 31160049, 17498700]
Agtr1b (Type-1 angiotensin II receptor B) activates A0A8I6AJ23 [Cui2007, KEGG, KEGG-MEDICUS, SIGNOR, SPIKE, Wang; PMID 11313903, 31160049, 17498700]
Ffar1 activates A0A8I6AJ23 [HINT, HPRD, SIGNOR; PMID 12496284, 12629551, 31160049]
Grk2 inhibits A0A8I6AJ23 [Cui2007, HINT, HPRD, PhosphoPoint, Wang; PMID 10567430, 10727532, 12885252]
Grpr (Gastrin-releasing peptide receptor) activates A0A8I6AJ23 [HINT, SIGNOR, Wang; PMID 36724251, 17251915, 31160049]
Htr2a (5-hydroxytryptamine receptor 2A) activates A0A8I6AJ23 [CA1, Cui2007, HPRD, KEGG, SIGNOR, Wang; PMID 6483122, 11916537, 31160049]
Ptgir (Prostacyclin receptor) activates A0A8I6AJ23 [HINT, HPRD, SIGNOR; PMID 10446129, 11443126, 31160049]
Rgs19 (Regulator of G protein signaling 19) inhibits A0A8I6AJ23 [ACSN, CA1, Cui2007, Wang; PMID 12011974, 20562099, 9012799]
Rgs2 (Regulator of G protein signaling 2) inhibits A0A8I6AJ23 [CA1, Cui2007, HPRD, Wang; PMID 14976183, 9736641, 9405622]
A0A0G2K118 activates A0A8I6AJ23 [KEGG, SIGNOR, Wang; PMID 15475516, 31160049]
A6JWG0 activates A0A8I6AJ23 [HPRD, SIGNOR, Wang; PMID 11916537, 31160049]
A6KBC5 activates A0A8I6AJ23 [HINT, KEGG, SIGNOR, Wang; PMID 35132089, 31160049]
Adra1a (Alpha-1A adrenergic receptor) activates A0A8I6AJ23 [CA1, Cui2007, KEGG, SIGNOR, Wang; PMID 1334487, 31160049]
Adra1b activates A0A8I6AJ23 [HPRD, SIGNOR, Wang; PMID 9481484, 31160049]
Cckar activates A0A8I6AJ23 [KEGG, SIGNOR, Wang; PMID 11313903, 31160049]
Chrm3 (Muscarinic acetylcholine receptor M3) activates A0A8I6AJ23 [HPRD, KEGG, KEGG-MEDICUS, SIGNOR, Wang; PMID 7629074, 31160049]
Crhr1 (Corticotropin-releasing hormone receptor 1) activates A0A8I6AJ23 [HPRD, SIGNOR; PMID 10598591, 22869609]
F2rl1 (Proteinase-activated receptor 2) activates A0A8I6AJ23 [CA1, Cui2007, KEGG, SIGNOR, Wang; PMID 9349532, 31160049]
Ffar2 (Free fatty acid receptor 2) activates A0A8I6AJ23 [HPRD, SIGNOR; PMID 12711604, 31160049]
Ffar4 (Free fatty acid receptor 4) activates A0A8I6AJ23 [HINT, SIGNOR; PMID 37286793, 31160049]
Galr2 (Galanin receptor type 2) activates A0A8I6AJ23 [HPRD, SIGNOR; PMID 9685625, 31160049]
Htr2c activates A0A8I6AJ23 [HPRD, SIGNOR, Wang; PMID 11916537, 31160049]
Htr6 (5-hydroxytryptamine receptor 6) activates A0A8I6AJ23 [HPRD, SIGNOR; PMID 12650852, 31160049]
Lpar1 (Lysophosphatidic acid receptor 1) activates A0A8I6AJ23 [KEGG-MEDICUS, SIGNOR; PMID 20331961, 31160049]
Lpar3 activates A0A8I6AJ23 [Cui2007, KEGG-MEDICUS, SIGNOR, Wang; PMID 12531543, 31160049]
Nmbr (Neuromedin-B receptor) activates A0A8I6AJ23 [SIGNOR; PMID 31160049, 8026589]
Oxtr (Oxytocin receptor) activates A0A8I6AJ23 [KEGG, SIGNOR, Wang; PMID 30739093, 31160049]
Ptafr (Platelet-activating factor receptor) activates A0A8I6AJ23 [CA1, Cui2007, SIGNOR, Wang; PMID 8576109, 31160049]
Ptger1 activates A0A8I6AJ23 [SIGNOR, Wang; PMID 17251915, 31160049]
S1pr2 (Sphingosine 1-phosphate receptor 2) activates A0A8I6AJ23 [HPRD, KEGG, SIGNOR; PMID 10488065, 31160049]
S1pr3 activates A0A8I6AJ23 [HPRD, KEGG, SIGNOR; PMID 10488065, 31160049]
A0A096MIT0 activates A0A8I6AJ23 [SIGNOR; PMID 31160049]
A0A0G2K505 activates A0A8I6AJ23 [KEGG-MEDICUS, SIGNOR, Wang; PMID 31160049]
A6HQE4 activates A0A8I6AJ23 [KEGG, SIGNOR, Wang; PMID 31160049]
A6HRA7 activates A0A8I6AJ23 [KEGG-MEDICUS, SIGNOR, Wang; PMID 23248581]
A6I5H2 activates A0A8I6AJ23 [SIGNOR; PMID 31160049]
A6IBV0 activates A0A8I6AJ23 [KEGG, SIGNOR, Wang; PMID 31160049]
A6IC22 activates A0A8I6AJ23 [SIGNOR, Wang; PMID 31160049]
A6IJT5 activates A0A8I6AJ23 [KEGG, SIGNOR; PMID 31160049]
A6IV57 activates A0A8I6AJ23 [KEGG-MEDICUS, SIGNOR; PMID 31160049]
A6JCR6 activates A0A8I6AJ23 [KEGG-MEDICUS, SIGNOR, Wang; PMID 31160049]
A6JIA2 activates A0A8I6AJ23 [SIGNOR; PMID 31160049]
A6K1V7 activates A0A8I6AJ23 [SIGNOR; PMID 22203955]
A6K9M2 activates A0A8I6AJ23 [SIGNOR, Wang; PMID 31160049]
A6KB08 activates A0A8I6AJ23 [KEGG, SIGNOR; PMID 31160049]
Adora2a (Adenosine receptor A2a) activates A0A8I6AJ23 [KEGG, SIGNOR; PMID 31160049]
Adora2b activates A0A8I6AJ23 [SIGNOR; PMID 31160049]
Adrb2 activates A0A8I6AJ23 [SIGNOR; PMID 31160049]
Agtr2 (Type-2 angiotensin II receptor) activates A0A8I6AJ23 [SIGNOR; PMID 11313903]
Avpr1a (Vasopressin V1a receptor) activates A0A8I6AJ23 [SIGNOR, Wang; PMID 31160049]
Btk acts on A0A8I6AJ23 [HPRD, PhosphoPoint; PMID 9770463]
Ccr5 activates A0A8I6AJ23 [HPRD, KEGG-MEDICUS; PMID 15251452]
Chrm5 (Muscarinic acetylcholine receptor M5) activates A0A8I6AJ23 [KEGG-MEDICUS, SIGNOR; PMID 31160049]
Cysltr1 (Cysteinyl leukotriene receptor 1) activates A0A8I6AJ23 [SIGNOR, Wang; PMID 31160049]
Cysltr2 (Cysteinyl leukotriene receptor 2) activates A0A8I6AJ23 [SIGNOR, Wang; PMID 31160049]
Ednrb (Endothelin receptor type B) activates A0A8I6AJ23 [SIGNOR, Wang; PMID 31160049]
F2r activates A0A8I6AJ23 [KEGG, SIGNOR, Wang; PMID 31160049]
Fzd3 activates A0A8I6AJ23 [SIGNOR, Wang; PMID 14977528]
Ghsr (Growth hormone secretagogue receptor type 1) activates A0A8I6AJ23 [SIGNOR; PMID 31160049]
Gpr119 (Glucose-dependent insulinotropic receptor) activates A0A8I6AJ23 [SIGNOR; PMID 31160049]
Gpr132 activates A0A8I6AJ23 [SIGNOR; PMID 31160049]
Gpr17 (Uracil nucleotide/cysteinyl leukotriene receptor) activates A0A8I6AJ23 [SIGNOR; PMID 31160049]
Hcrtr1 (Orexin/Hypocretin receptor type 1) activates A0A8I6AJ23 [SIGNOR; PMID 31160049]
Hcrtr2 (Orexin receptor type 2) activates A0A8I6AJ23 [SIGNOR; PMID 31160049]
Hrh2 activates A0A8I6AJ23 [SIGNOR; PMID 31160049]
Htr4 activates A0A8I6AJ23 [SIGNOR; PMID 31160049]
Htr7 (5-hydroxytryptamine receptor 7) activates A0A8I6AJ23 [SIGNOR; PMID 31160049]
Kdr acts on A0A8I6AJ23 [HPRD, PhosphoPoint; PMID 12670961]
Kiss1r activates A0A8I6AJ23 [KEGG-MEDICUS, SIGNOR; PMID 31160049]
Lpar6 (Lysophosphatidic acid receptor 6) activates A0A8I6AJ23 [SIGNOR; PMID 15856019]
Mc3r (Melanocortin receptor 3) activates A0A8I6AJ23 [SIGNOR; PMID 31160049]
Mc4r (Melanocortin receptor 4) activates A0A8I6AJ23 [SIGNOR; PMID 31160049]
Mc5r (Melanocortin receptor 5) activates A0A8I6AJ23 [SIGNOR; PMID 31160049]
Mchr1 (Melanin-concentrating hormone receptor 1) activates A0A8I6AJ23 [SIGNOR; PMID 31160049]
Mrgprb2 activates A0A8I6AJ23 [SIGNOR; PMID 31160049]
Mrgprb3 activates A0A8I6AJ23 [SIGNOR; PMID 31160049]
Mrgprx3 activates A0A8I6AJ23 [SIGNOR; PMID 31160049]
Mtnr1a activates A0A8I6AJ23 [SPIKE; PMID 10598579]
Nmur1 activates A0A8I6AJ23 [SIGNOR; PMID 31160049]
Nmur2 (Neuromedin-U receptor 2) activates A0A8I6AJ23 [SIGNOR; PMID 31160049]
Ntsr1 (Neurotensin receptor type 1) activates A0A8I6AJ23 [SIGNOR, Wang; PMID 28341345]
Oxgr1 (2-oxoglutarate receptor 1) activates A0A8I6AJ23 [SIGNOR; PMID 31160049]
P2ry13 (P2Y purinoceptor 13) activates A0A8I6AJ23 [SIGNOR; PMID 31160049]
Ptgfr (Prostaglandin F2-alpha receptor) activates A0A8I6AJ23 [SIGNOR, Wang; PMID 31160049]
Pth1r activates A0A8I6AJ23 [SIGNOR; PMID 28363951]
Tacr1 (Substance-P receptor) activates A0A8I6AJ23 [SIGNOR, Wang; PMID 31160049]
Tacr2 (Substance-K receptor) activates A0A8I6AJ23 [SIGNOR, Wang; PMID 31160049]
Tacr3 (Neuromedin-K receptor) activates A0A8I6AJ23 [KEGG-MEDICUS, SIGNOR, Wang; PMID 31160049]
Tub activates A0A8I6AJ23 [Cui2007, HPRD, Wang; PMID 11375483]
Uts2r (Urotensin-2 receptor) activates A0A8I6AJ23 [SIGNOR; PMID 31160049]
Signalling regulators without a cited paper, each activates A0A8I6AJ23: A6HJL6, A6HR66, A6IPA6, Chrm2, Esr1, Esr2, Fzd1, Fzd10, Fzd4, Fzd5, Fzd8, Fzd9, Lhcgr, Ltb4r2, Prkaca, Ptger3 [Wang]; A6I6S6, A6J0Z5, Gcgr, P2ry1, Slc33a1, Slc52a2 [KEGG]; A6ILR0, Casr, Cxcr4 [KEGG-MEDICUS]; A6K871, Aga, Cxcl12 [Cui2007, Wang]; Grm5 [KEGG, KEGG-MEDICUS, Wang]
Signalling regulators without a cited paper, each activates (majority of sources) or inhibits A0A8I6AJ23: A6IH48 [Cui2007, Wang]
Signalling regulators without a cited paper, each inhibits A0A8I6AJ23: Pitx2 [Cui2007, Wang]
Egr1 induces transcription of A0A8I6AJ23 [ExTRI, GEREDB, HOCOMOCO, PAZAR, Pavlidis2021, DoRothEA confidence C; PMID 16995904, 18989526, 23802749]
A0A0G2JSI8 regulates transcription of A0A8I6AJ23 [HTRIdb; PMID 20610535]
A6HC66 regulates transcription of A0A8I6AJ23 [HTRIdb; PMID 19828020]
A6IUK8 regulates transcription of A0A8I6AJ23 [HTRIdb; PMID 21245298]
Foxp3 regulates transcription of A0A8I6AJ23 [HTRIdb; PMID 20554955]
Binding partners, no direction known: A6K2B2 [Cui2007, Wang]; Gnb1 [Cui2007, HINT, Wang; PMID 33961781, 34556863, 35132089, 35271311, 35672283, 36724251, 37038975, 37286793]; Nherf1 [HPRD, Wang; PMID 12193606]; Ric8a [HINT, HPRD, Lit-BM-17; PMID 12509430, 16629901, 33961781, 12652642]; Ttc1 [HPRD, InnateDB; PMID 12748287]